Tetrahydrofolate biosynthesis in Arcticibacter pallidicorallinus

Class: Cofactor biosynthesis. Proteins placed by automatic annotation (unreviewed entries).

Sub-pathway: 2-amino-4-hydroxy-6-hydroxymethyl-7,8-dihydropteridine diphosphate from 7,8-dihydroneopterin triphosphate
Step 3 of 4: dihydroneopterin aldolase (EC 4.1.2.25). Genes: B0I27_10689 (A0A2T0U340)
  7,8-dihydroneopterin = 6-hydroxymethyl-7,8-dihydropterin + glycolaldehyde [RHEA:10540]

Sub-pathway: 5,6,7,8-tetrahydrofolate from 7,8-dihydrofolate
Step 1 of 1: dihydrofolate reductase (EC 1.5.1.3). Genes: B0I27_101420 (A0A2T0UBY3)
  (6S)-5,6,7,8-tetrahydrofolate + NADP(+) = 7,8-dihydrofolate + NADPH + H(+) [RHEA:15009]

Not placed at a step:
Other members. Genes: B0I27_101443 (A0A2T0UC50)
